# Terpenoid backbone biosynthesis - Candidatus Liberibacter africanus
KEGG pathway lau00900
Organism: Candidatus Liberibacter africanus (Prokaryotes > Bacteria > Alphaproteobacteria > Liberibacter)
Derived from the reference map by orthology, which does not show that the pathway is active here.
Class: Metabolism > Metabolism of terpenoids and polyketides

Terpenoids, also known as isoprenoids, are a large class of natural products consisting of isoprene (C5) units. There are two biosynthetic pathways, the mevalonate pathway and the non-mevalonate pathway or the MEP/DOXP pathway, for the terpenoid building blocks: isopentenyl diphosphate (IPP) and dimethylallyl diphosphate (DMAPP). The action of prenyltransferases then generates higher-order building blocks: geranyl diphosphate (GPP), farsenyl diphosphate (FPP), and geranylgeranyl diphosphate (GGPP), which are the precursors of monoterpenoids (C10), sesquiterpenoids (C15), and diterpenoids (C20), respectively. Condensation of these building blocks gives rise to the precursors of sterols (C30) and carotenoids (C40). The MEP/DOXP pathway is absent in higher animals and fungi, but in green plants the MEP/DOXP and mevalonate pathways co-exist in separate cellular compartments. The MEP/DOXP pathway, operating in the plastids, is responsible for the formation of essential oil monoterpenes and linalyl acetate, some sesquiterpenes, diterpenes, and carotenoids and phytol. The mevalonate pathway, operating in the cytosol, gives rise to triterpenes, sterols, and most sesquiterpenes.

C10-C20 isoprenoid biosynthesis, bacteria (module M00364, complete in this genome):
(1) Dimethylallyl diphosphate + Isopentenyl diphosphate => Geranyl diphosphate. Dimethylallyl diphosphate + Isopentenyl diphosphate <=> Diphosphate + Geranyl diphosphate (R01658, EC 2.5.1.1). Catalysed by farnesyl diphosphate synthase: G293_05195.
(2) Geranyl diphosphate + Isopentenyl diphosphate => trans,trans-Farnesyl diphosphate. Geranyl diphosphate + Isopentenyl diphosphate <=> Diphosphate + trans,trans-Farnesyl diphosphate (R02003, EC 2.5.1.10). Catalysed by farnesyl diphosphate synthase: G293_05195.
(3) trans,trans-Farnesyl diphosphate + Isopentenyl diphosphate => Geranylgeranyl diphosphate. Reaction R02061. No gene is listed for this step.

Further reactions:
  (R)-Mevalonate => (R)-5-Phosphomevalonate. ATP + (R)-Mevalonate <=> ADP + (R)-5-Phosphomevalonate (R02245, EC 2.7.1.36). Catalysed by mevalonate kinase: G293_00040, G293_00045.
  Isopentenyl diphosphate <=> Dimethylallyl diphosphate (R01123, EC 5.3.3.2). Catalysed by isopentenyl-diphosphate Delta-isomerase: G293_00030.
  (R)-5-Diphosphomevalonate => Isopentenyl diphosphate. ATP + (R)-5-Diphosphomevalonate <=> ADP + Orthophosphate + Isopentenyl diphosphate + CO2 (R01121, EC 4.1.1.33). Catalysed by diphosphomevalonate decarboxylase: G293_00050.
  trans,trans-Farnesyl diphosphate => di-trans,poly-cis-Undecaprenyl diphosphate. trans,trans-Farnesyl diphosphate + 8 Isopentenyl diphosphate <=> di-trans,poly-cis-Undecaprenyl diphosphate + 8 Diphosphate (R06447, EC 2.5.1.31). Catalysed by undecaprenyl diphosphate synthase: G293_02420.
  trans,trans-Farnesyl diphosphate => all-trans-Octaprenyl diphosphate. trans,trans-Farnesyl diphosphate + 5 Isopentenyl diphosphate <=> all-trans-Octaprenyl diphosphate + 5 Diphosphate (R09248, EC 2.5.1.90). Catalysed by octaprenyl-diphosphate synthase: G293_02080.

Other genes on the map:
  G293_00035: hydroxymethylglutaryl-coenzyme
  G293_00025: hydroxymethylglutaryl-coenzyme

Modules complete in this genome:
  C10-C20 isoprenoid biosynthesis, bacteria (M00364)
